MapMan bin: Coenzyme metabolism > chlorophyll metabolism > chlorophyll catabolism > PAO-phyllobilin pathway
Species: Arabidopsis thaliana
Database: MapMan bin assignment (PLAZA 5.0)
Identifier: 7.13.2.5
Parent bin: Coenzyme metabolism > chlorophyll metabolism > chlorophyll catabolism
Child terms with annotated genes: Coenzyme metabolism > chlorophyll metabolism > chlorophyll catabolism > PAO-phyllobilin pathway > magnesium dechelatase (SGR) (4); Coenzyme metabolism > chlorophyll metabolism > chlorophyll catabolism > PAO-phyllobilin pathway > pheophytin pheophorbide hydrolase (PPH) (1); Coenzyme metabolism > chlorophyll metabolism > chlorophyll catabolism > PAO-phyllobilin pathway > pheophorbide a oxygenase (PAO) (1); Coenzyme metabolism > chlorophyll metabolism > chlorophyll catabolism > PAO-phyllobilin pathway > red chlorophyll catabolite reductase (RCCR) (1); Coenzyme metabolism > chlorophyll metabolism > chlorophyll catabolism > PAO-phyllobilin pathway > fluorescent chlorophyll catabolite (FCC) deformylase (1)

Coenzyme metabolism > chlorophyll metabolism > chlorophyll catabolism > PAO-phyllobilin pathway > magnesium dechelatase (SGR) (4):
- AT4G11911 (STAY-GREEN-like protein)
- NYE1 (non-yellowing 1)
- AT1G44000 (STAY-GREEN-like protein)
- AT4G11910 (STAY-GREEN-like protein)

Coenzyme metabolism > chlorophyll metabolism > chlorophyll catabolism > PAO-phyllobilin pathway > pheophytin pheophorbide hydrolase (PPH) (1):
PPH

Coenzyme metabolism > chlorophyll metabolism > chlorophyll catabolism > PAO-phyllobilin pathway > pheophorbide a oxygenase (PAO) (1):
ACD1

Coenzyme metabolism > chlorophyll metabolism > chlorophyll catabolism > PAO-phyllobilin pathway > red chlorophyll catabolite reductase (RCCR) (1):
- ACD2 (accelerated cell death 2 (ACD2))

Coenzyme metabolism > chlorophyll metabolism > chlorophyll catabolism > PAO-phyllobilin pathway > fluorescent chlorophyll catabolite (FCC) deformylase (1):
CYP89A9
